Organism: Asparagus officinalis
Source: MapMan bin assignment (PLAZA 5.0)

Factor (1):
evm.TU.AsparagusV1_05.261.V1.1

Factor (1):
evm.TU.AsparagusV1_09.1340.V1.1

Kinase (2):
evm.TU.AsparagusV1_04.3314.V1.1, evm.TU.AsparagusV1_04.3316.V1.1

MapMan bin: Protein biosynthesis > ribosome biogenesis > small ribosomal subunit (SSU) > SSU processome > pre-40S ribosomal subunit nuclear export
Identifier: 17.1.3.2.2
Parent bin: Protein biosynthesis > ribosome biogenesis > small ribosomal subunit (SSU) > SSU processome
Child terms with annotated genes: Protein biosynthesis > ribosome biogenesis > small ribosomal subunit (SSU) > SSU processome > pre-40S ribosomal subunit nuclear export > export factor (Ltv1) (1); Protein biosynthesis > ribosome biogenesis > small ribosomal subunit (SSU) > SSU processome > pre-40S ribosomal subunit nuclear export > export factor (Dim2) (1); Protein biosynthesis > ribosome biogenesis > small ribosomal subunit (SSU) > SSU processome > pre-40S ribosomal subunit nuclear export > protein kinase (RIO2) (2)
